Pathway: Histidine metabolism - Shewanella dokdonensis
KEGG pathway sdk00340
Organism: Shewanella dokdonensis (Prokaryotes > Bacteria > other Gammaproteobacteria > Shewanella)
The steps and any description are KEGG's general ones. This genome's genes are matched to them by orthology.
Class: Metabolism > Amino acid metabolism

## Histidine biosynthesis, PRPP => histidine (module M00026, partly present)
1) 5-Phospho-alpha-D-ribose 1-diphosphate <=> 1-(5-Phospho-D-ribosyl)-ATP. Reaction R01071. No gene is listed for this step.
2) 1-(5-Phospho-D-ribosyl)-ATP => Phosphoribosyl-AMP. 1-(5-Phospho-D-ribosyl)-ATP + H2O <=> Phosphoribosyl-AMP + Diphosphate (R04035, EC 3.6.1.31). Catalysed by phosphoribosyl-AMP cyclohydrolase / phosphoribosyl-ATP pyrophosphohydrolase: KHX94_17480.
3) Phosphoribosyl-AMP => 5-(5-Phospho-D-ribosylaminoformimino)-1-(5-phosphoribosyl)-imidazole-4-carboxamide. Phosphoribosyl-AMP + H2O <=> 5-(5-Phospho-D-ribosylaminoformimino)-1-(5-phosphoribosyl)-imidazole-4-carboxamide (R04037, EC 3.5.4.19). Catalysed by phosphoribosyl-AMP cyclohydrolase / phosphoribosyl-ATP pyrophosphohydrolase: KHX94_17480.
4) 5-(5-Phospho-D-ribosylaminoformimino)-1-(5-phosphoribosyl)-imidazole-4-carboxamide <=> N-(5'-Phospho-D-1'-ribulosylformimino)-5-amino-1-(5''-phospho-D-ribosyl)-4-imidazolecarboxamide (R04640, EC 5.3.1.16). Catalysed by phosphoribosylformimino-5-aminoimidazole carboxamide ribotide isomerase: hisA (KHX94_17490).
5) N-(5'-Phospho-D-1'-ribulosylformimino)-5-amino-1-(5''-phospho-D-ribosyl)-4-imidazolecarboxamide => D-erythro-1-(Imidazol-4-yl)glycerol 3-phosphate. N-(5'-Phospho-D-1'-ribulosylformimino)-5-amino-1-(5''-phospho-D-ribosyl)-4-imidazolecarboxamide + L-Glutamine <=> D-erythro-1-(Imidazol-4-yl)glycerol 3-phosphate + 1-(5'-Phosphoribosyl)-5-amino-4-imidazolecarboxamide + L-Glutamate (R04558, EC 4.3.2.10). Catalysed by imidazole glycerol-phosphate synthase subunit HisF: hisF (KHX94_17485).
6) D-erythro-1-(Imidazol-4-yl)glycerol 3-phosphate => 3-(Imidazol-4-yl)-2-oxopropyl phosphate. D-erythro-1-(Imidazol-4-yl)glycerol 3-phosphate <=> 3-(Imidazol-4-yl)-2-oxopropyl phosphate + H2O (R03457, EC 4.2.1.19). Catalysed by imidazoleglycerol-phosphate dehydratase / histidinol-phosphatase: hisB (KHX94_17500).
7) 3-(Imidazol-4-yl)-2-oxopropyl phosphate <=> L-Histidinol phosphate. L-Histidinol phosphate + 2-Oxoglutarate <=> 3-(Imidazol-4-yl)-2-oxopropyl phosphate + L-Glutamate (R03243, EC 2.6.1.9). Catalysed by histidinol-phosphate aminotransferase: KHX94_14515, KHX94_17505.
8) L-Histidinol phosphate => L-Histidinol. L-Histidinol phosphate + H2O <=> L-Histidinol + Orthophosphate (R03013, EC 3.1.3.15). Catalysed by imidazoleglycerol-phosphate dehydratase / histidinol-phosphatase: hisB.
9) L-Histidinol => L-Histidinal. Reaction R03012. No gene is listed for this step.
10) L-Histidinal => L-Histidine. Reaction R01163. No gene is listed for this step.

## Further reactions
* L-Histidine => Urocanate. L-Histidine <=> Urocanate + Ammonia (R01168, EC 4.3.1.3). Catalysed by histidine ammonia-lyase: KHX94_10215.
* L-Glutamate + L-Cysteine => gamma-L-Glutamyl-L-cysteine. ATP + L-Glutamate + L-Cysteine <=> ADP + Orthophosphate + gamma-L-Glutamyl-L-cysteine (R00894, EC 6.3.2.2). Catalysed by glutamate---cysteine ligase: gshA (KHX94_15865).
